Organism: Photobacterium proteolyticum. Proteins placed by automatic annotation (unreviewed entries).

Sub-pathway: menaquinol from 1,4-dihydroxy-2-naphthoate
Step 1 of 2: 1,4-dihydroxy-2-naphthoate polyprenyltransferase (EC 2.5.1.74). Genes: menA (BIT28_26360, A0A1Q9GUK4)
  an all-trans-polyprenyl diphosphate + 1,4-dihydroxy-2-naphthoate + H(+) = a 2-demethylmenaquinol + CO2 + diphosphate [RHEA:26478]
Step 2 of 2: demethylmenaquinone methyltransferase (EC 2.1.1.163); 2-methoxy-6-polyprenyl-1,4-benzoquinol methylase (EC 2.1.1.201). Genes: ubiE (BIT28_05530, A0A1Q9H0L8)
  a 2-demethylmenaquinol + S-adenosyl-L-methionine = a menaquinol + S-adenosyl-L-homocysteine + H(+) [RHEA:42640]
  a 2-methoxy-6-(all-trans-polyprenyl)benzene-1,4-diol + S-adenosyl-L-methionine = a 5-methoxy-2-methyl-3-(all-trans-polyprenyl)benzene-1,4-diol + S-adenosyl-L-homocysteine + H(+) [RHEA:28286]

Not placed at a step:
Member: o-succinylbenzoate synthase (EC 4.2.1.113). Genes: menC (BIT28_19285, A0A1Q9GNC4)
  (1R,6R)-6-hydroxy-2-succinyl-cyclohexa-2,4-diene-1-carboxylate = 2-succinylbenzoate + H2O [RHEA:10196]
Member: isochorismate synthase (EC 5.4.4.2). Genes: menF (BIT28_19265, A0A1Q9GND9)
  chorismate = isochorismate [RHEA:18985]
Member: 2-succinyl-5-enolpyruvyl-6-hydroxy-3-cyclohexene-1-carboxylic-acid synthase (EC 2.2.1.9). Genes: menD (BIT28_19270, A0A1Q9GNB3)
  isochorismate + 2-oxoglutarate + H(+) = 5-enolpyruvoyl-6-hydroxy-2-succinyl-cyclohex-3-ene-1-carboxylate + CO2 [RHEA:25593]
Member: 2-succinyl-6-hydroxy-2,4-cyclohexadiene-1-carboxylate synthase (EC 4.2.99.20). Genes: menH (BIT28_19275, A0A1Q9GNC8)
  5-enolpyruvoyl-6-hydroxy-2-succinyl-cyclohex-3-ene-1-carboxylate = (1R,6R)-6-hydroxy-2-succinyl-cyclohexa-2,4-diene-1-carboxylate + pyruvate [RHEA:25597]
Member: 1,4-dihydroxy-2-naphthoyl-CoA synthase (EC 4.1.3.36). Genes: menB (BIT28_19280, A0A1Q9GNB7)
  2-succinylbenzoyl-CoA + H(+) = 1,4-dihydroxy-2-naphthoyl-CoA + H2O [RHEA:26562]

Pathway: menaquinone biosynthesis (quinol/quinone metabolism) in Photobacterium proteolyticum.
